Organism: Capsella rubella

Inferred computationally, by protein orthology, from the curated rice pathway; names of forms and residue numbers follow that pathway's proteins.

Steps, following the curated links (steps without a link are placed after those that make their inputs):

(1) Phenylalanine ammonia-lyase
Inputs: L-Phe
Outputs: NH3 + trans-cinnamate
Compartment: cytosol
Catalysed by: Homologues of phenylalanine ammonia-lyase (LOC_OS04G43760.1), phenylalanine ammonia-lyase activity (EC 4.3.1.24)
Where:
  L-Phe = L-phenylalanine zwitterion
  trans-cinnamate = trans-cinnamic acid
  Homologues of phenylalanine ammonia-lyase (LOC_OS04G43760.1) = any of Carubv10013086m, Carubv10016752m, Carubv10022721m
Follows, from another pathway: aromatic amino acid transferase
Leads to: step 2

(2) Trans-cinnamate 4-monooxygenase
Inputs: trans-cinnamate + O2 + NADPH + H+
Outputs: H2O + NADP+ + 4-coumarate
Compartment: cytosol
Catalysed by: Carubv10023044m, trans-cinnamate 4-monooxygenase activity (EC 1.14.14.91)
Where:
  4-coumarate = trans-4-coumaric acid

(3) ferulate+coenzyme A+ATP->feruloyl-CoA+AMP+diphosphate
Inputs: ATP + CoA-SH + ferulate
Outputs: AMP + PPi + feruloyl-CoA
Compartment: cytosol
Catalysed by: Homologues of 4 coumarate-CoA ligase like 2 (LOC_OS02G46970.1), CoA-ligase activity
Where:
  CoA-SH = coenzyme A(4-)
  ferulate = trans-ferulic acid
  feruloyl-CoA = trans-feruloyl-CoA
  Homologues of 4 coumarate-CoA ligase like 2 (LOC_OS02G46970.1) = any of Carubv10013386m, Carubv10008746m, Carubv10013305m

(4) caffeate+coenzyme A+ATP->caffeoyl-CoA+AMP+diphosphate
Inputs: ATP + CoA-SH + caffeate
Outputs: AMP + PPi + caffeoyl-CoA
Compartment: cytosol
Catalysed by: Homologues of 4 coumarate-CoA ligase like 2 (LOC_OS02G46970.1), CoA-ligase activity
Where:
  caffeate = cis-caffeic acid

Participating genes (7): Carubv10008746m, Carubv10013086m, Carubv10013305m, Carubv10013386m, Carubv10016752m, Carubv10022721m, Carubv10023044m

Name of the pathway: Suberin biosynthesis
Plant Reactome R-CRU-1119418; GO: suberin biosynthetic process (GO:0010345)

Part of: Secondary metabolism